Organism: Arabidopsis thaliana
Source: MapMan bin assignment (PLAZA 5.0)

Genes assigned to this bin (2):
- CDKC2 (cyclin dependent kinase group C2)
- CDKC;1 (cyclin-dependent kinase C;1)

MapMan bin: Cell cycle organisation > cell cycle control > cyclin-dependent regulation > cyclin-dependent protein kinase complex > catalytic component CDKC
Identifier: 13.1.1.2.3
Parent bin: Cell cycle organisation > cell cycle control > cyclin-dependent regulation > cyclin-dependent protein kinase complex
